A KEGG organism pathway
Organism: Streptomyces rutgersensis (Prokaryotes > Bacteria > Actinomycetota > Streptomyces)
Derived from the reference map by orthology, which does not show that the pathway is active here.

## Reactions
  2-Oxo-2,3-dihydrofuran-5-acetate => 3-Oxoadipate. 2-Oxo-2,3-dihydrofuran-5-acetate + H2O <=> 3-Oxoadipate (R02991, EC 3.1.1.24). Catalysed by 3-oxoadipate enol-lactonase / 4-carboxymuconolactone decarboxylase: F0345_24885.
  Cyclohexane-1-carboxylate => trans-4-Hydroxycyclohexanecarboxylate. Cyclohexane-1-carboxylate + 2 Reduced ferredoxin + Oxygen + 2 H+ <=> trans-4-Hydroxycyclohexanecarboxylate + 2 Oxidized ferredoxin + H2O (R13327, EC 1.14.15.40). Catalysed by 3-phenylpropionate/trans-cinnamate dioxygenase ferredoxin reductase component: F0345_06235, F0345_07650.
  2-Hydroxy-2,4-pentadienoate => 4-Hydroxy-2-oxopentanoate. 2-Hydroxy-2,4-pentadienoate + H2O <=> 4-Hydroxy-2-oxopentanoate (R02601, EC 4.2.1.80). Catalysed by 2-keto-4-pentenoate hydratase: F0345_00720.
  4-Hydroxy-2-oxopentanoate => Acetaldehyde + Pyruvate. Acetaldehyde + Pyruvate <=> 4-Hydroxy-2-oxopentanoate (R00750, EC 4.1.3.39). Catalysed by 4-hydroxy 2-oxovalerate aldolase: dmpG (F0345_00815).
  Acetaldehyde <=> Acetyl-CoA. Acetaldehyde + CoA + NAD+ <=> Acetyl-CoA + NADH + H+ (R00228, EC 1.2.1.10). Catalysed by acetaldehyde dehydrogenase: F0345_00820.
  3-Oxoadipyl-CoA => Succinyl-CoA + Acetyl-CoA. Succinyl-CoA + Acetyl-CoA <=> CoA + 3-Oxoadipyl-CoA (R00829, EC 2.3.1.16). Catalysed by acetyl-CoA acyltransferase: F0345_00640, F0345_00780, F0345_23880.
  2-Carboxy-2,5-dihydro-5-oxofuran-2-acetate <=> 2-Oxo-2,3-dihydrofuran-5-acetate. 2-Carboxy-2,5-dihydro-5-oxofuran-2-acetate <=> 2-Oxo-2,3-dihydrofuran-5-acetate + CO2 (R03470, EC 4.1.1.44). Catalysed by 3-oxoadipate enol-lactonase / 4-carboxymuconolactone decarboxylase: F0345_24885.
  Parapyruvate => Pyruvate. Parapyruvate <=> 2 Pyruvate (R00008, EC 4.1.3.17). Catalysed by 4-hydroxy-4-methyl-2-oxoglutarate aldolase: ligK (F0345_01635).
  3-Hydroxypimeloyl-CoA => 3-Oxopimeloyl-CoA. 3-Hydroxypimeloyl-CoA + NAD+ <=> 3-Oxopimeloyl-CoA + NADH + H+ (R05305, EC 1.1.1.35). Catalysed by 3-hydroxyacyl-CoA dehydrogenase / enoyl-CoA hydratase / 3-hydroxybutyryl-CoA epimerase: F0345_25690.
  3-Oxopimeloyl-CoA => Glutaryl-CoA. 3-Oxopimeloyl-CoA + CoA <=> Glutaryl-CoA + Acetyl-CoA (R05586, EC 2.3.1.16). Catalysed by acetyl-CoA acyltransferase: F0345_00640, F0345_00780, F0345_23880.
  Glutaryl-CoA => Crotonoyl-CoA. Glutaryl-CoA + Electron-transferring flavoprotein <=> Crotonoyl-CoA + Reduced electron-transferring flavoprotein + CO2 (R02488, EC 1.3.8.6). Catalysed by glutaryl-CoA dehydrogenase: F0345_07205.
  Crotonoyl-CoA => (S)-3-Hydroxybutanoyl-CoA. (S)-3-Hydroxybutanoyl-CoA <=> Crotonoyl-CoA + H2O (R03026, EC 4.2.1.17). Catalysed by enoyl-CoA hydratase: F0345_21205; 3-hydroxyacyl-CoA dehydrogenase / enoyl-CoA hydratase / 3-hydroxybutyryl-CoA epimerase: F0345_25690.
  (S)-3-Hydroxybutanoyl-CoA => Acetoacetyl-CoA. (S)-3-Hydroxybutanoyl-CoA + NADP+ <=> Acetoacetyl-CoA + NADPH + H+ (R01976, EC 1.1.1.157). Catalysed by 3-hydroxybutyryl-CoA dehydrogenase: F0345_00965, F0345_04015, F0345_17420, F0345_20815, F0345_25105, F0345_26015.
  Acetoacetyl-CoA => Acetyl-CoA. 2 Acetyl-CoA <=> CoA + Acetoacetyl-CoA (R00238, EC 2.3.1.16, 2.3.1.9). Catalysed by acetyl-CoA C-acetyltransferase: F0345_00640, F0345_00780, F0345_11425, F0345_18280, F0345_20890, F0345_25685, F0345_26035; acetyl-CoA acyltransferase: F0345_00640, F0345_00780, F0345_23880.
  2-Pyrone-4,6-dicarboxylate => (1E)-4-Oxobut-1-ene-1,2,4-tricarboxylate. 2-Pyrone-4,6-dicarboxylate + H2O <=> (1E)-4-Oxobut-1-ene-1,2,4-tricarboxylate (R04277, EC 3.1.1.57). Catalysed by 2-pyrone-4,6-dicarboxylate lactonase: F0345_01640.
  (1E)-4-Oxobut-1-ene-1,2,4-tricarboxylate => 4-Carboxy-4-hydroxy-2-oxoadipate. 4-Carboxy-4-hydroxy-2-oxoadipate <=> (1E)-4-Oxobut-1-ene-1,2,4-tricarboxylate + H2O (R04478, EC 4.2.1.83). Catalysed by 4-oxalmesaconate hydratase: F0345_01630.
  4-Carboxy-4-hydroxy-2-oxoadipate <=> Oxaloacetate + Pyruvate (R00350, EC 4.1.3.17). Catalysed by 4-hydroxy-4-methyl-2-oxoglutarate aldolase: ligK.
  (1E)-4-Oxobut-1-ene-1,2,4-tricarboxylate <=> (1E,3E)-4-Hydroxybuta-1,3-diene-1,2,4-tricarboxylate (R07839, EC 5.3.2.8). Catalysed by 4-oxalomesaconate tautomerase: F0345_01625.

Name of this pathway: Benzoate degradation - Streptomyces rutgersensis
KEGG pathway srug00362
Class: Metabolism > Xenobiotics biodegradation and metabolism
